A KEGG organism pathway
Organism: Arcanobacterium haemolyticum (Prokaryotes > Bacteria > Actinomycetota > Arcanobacterium)
Derived from the reference map by orthology, which does not show that the pathway is active here.

[Reactions]
3-Oxopropanoate => Acetyl-CoA. 3-Oxopropanoate + CoA + NAD+ <=> Acetyl-CoA + CO2 + NADH + H+ (R00705, EC 1.2.1.18, 1.2.1.27). Catalysed by malonate-semialdehyde dehydrogenase (acetylating) / methylmalonate-semialdehyde dehydrogenase: Arch_0049.
3-Oxopropanoate => Acetyl-CoA. 3-Oxopropanoate + CoA + NADP+ <=> Acetyl-CoA + CO2 + NADPH + H+ (R00706, EC 1.2.1.18). Catalysed by malonate-semialdehyde dehydrogenase (acetylating) / methylmalonate-semialdehyde dehydrogenase: Arch_0049.
(Z)-But-2-ene-1,2,3-tricarboxylate <=> (2S,3R)-3-Hydroxybutane-1,2,3-tricarboxylate. (2S,3R)-3-Hydroxybutane-1,2,3-tricarboxylate <=> (Z)-But-2-ene-1,2,3-tricarboxylate + H2O (R04425, EC 4.2.1.99). Catalysed by aconitate hydratase A / 2-methylisocitrate dehydratase: Arch_0796.
Propanoyl phosphate <=> Propanoyl-CoA. Propanoyl-CoA + Orthophosphate <=> Propanoyl phosphate + CoA (R00921, EC 2.3.1.8). Catalysed by phosphate acetyltransferase: Arch_1315.
2-Oxobutanoate <=> Propanoyl-CoA. 2-Oxobutanoate + CoA <=> Propanoyl-CoA + Formate (R06987, EC 2.3.1.54). Catalysed by formate C-acetyltransferase: Arch_0430.
Enzyme N6-(dihydrolipoyl)lysine => Enzyme N6-(lipoyl)lysine. Enzyme N6-(dihydrolipoyl)lysine + NAD+ <=> Enzyme N6-(lipoyl)lysine + NADH + H+ (R07618, EC 1.8.1.4). Catalysed by dihydrolipoyl dehydrogenase: Arch_0736.
Propanoate <=> Propanoyl phosphate. ATP + Propanoate <=> ADP + Propanoyl phosphate (R01353, EC 2.7.2.1). Catalysed by acetate kinase: Arch_1316.
(S)-Methylmalonate semialdehyde => Propanoyl-CoA. (S)-Methylmalonate semialdehyde + CoA + NAD+ <=> Propanoyl-CoA + CO2 + NADH + H+ (R00935, EC 1.2.1.27). Catalysed by malonate-semialdehyde dehydrogenase (acetylating) / methylmalonate-semialdehyde dehydrogenase: Arch_0049.
Succinate <=> Succinyl-CoA. ATP + Succinate + CoA <=> ADP + Orthophosphate + Succinyl-CoA (R00405, EC 6.2.1.5). Catalysed by succinyl-CoA synthetase alpha subunit: Arch_1295; succinyl-CoA synthetase beta subunit: Arch_1296.
2-Hydroxybutanoic acid <=> 2-Oxobutanoate. 2-Hydroxybutanoic acid + NAD+ <=> 2-Oxobutanoate + NADH + H+ (R01000, EC 1.1.1.27). Catalysed by L-lactate dehydrogenase: Arch_1453.

The pathway described above: Propanoate metabolism - Arcanobacterium haemolyticum
KEGG pathway ahe00640
Class: Metabolism > Carbohydrate metabolism
